Organism: Eucalyptus grandis
Source: MapMan bin assignment (PLAZA 5.0)

Genes assigned to this bin (1):
- LOC104421682 (general transcription factor IIH subunit 2)

MapMan bin: RNA biosynthesis > RNA polymerase II-dependent transcription > transcription initiation > TFIIh basal transcription factor complex > core module > component SSL1
Identifier: 15.3.3.5.1.2
Parent bin: RNA biosynthesis > RNA polymerase II-dependent transcription > transcription initiation > TFIIh basal transcription factor complex > core module
